Ubiquinone biosynthesis in gamma proteobacterium HTCC2207

Class: Cofactor biosynthesis. Proteins placed by automatic annotation (unreviewed entries).

Member: chorismate lyase (EC 4.1.3.40). Genes: ubiC (GB2207_08636, Q1YV46)
  chorismate = 4-hydroxybenzoate + pyruvate [RHEA:16505]
Member: 4-hydroxybenzoate polyprenyltransferase (EC 2.5.1.39). Genes: ubiA (GB2207_08631, Q1YV47)
  all-trans-octaprenyl diphosphate + 4-hydroxybenzoate = 4-hydroxy-3-(all-trans-octaprenyl)benzoate + diphosphate [RHEA:27782]
Member: 2-methoxy-6-polyprenyl-1,4-benzoquinol methylase (EC 2.1.1.201); demethylmenaquinone methyltransferase (EC 2.1.1.163). Genes: ubiE (GB2207_00675, Q1YPP0)
  a 2-methoxy-6-(all-trans-polyprenyl)benzene-1,4-diol + S-adenosyl-L-methionine = a 5-methoxy-2-methyl-3-(all-trans-polyprenyl)benzene-1,4-diol + S-adenosyl-L-homocysteine + H(+) [RHEA:28286]
  a 2-demethylmenaquinol + S-adenosyl-L-methionine = a menaquinol + S-adenosyl-L-homocysteine + H(+) [RHEA:42640]
Member: 4-hydroxy-3-polyprenylbenzoate decarboxylase (EC 4.1.1.98). Genes: ubiD (GB2207_08161, Q1YVE1)
  a 4-hydroxy-3-(all-trans-polyprenyl)benzoate + H(+) = a 2-(all-trans-polyprenyl)phenol + CO2 [RHEA:41680]
Member: 3-demethylubiquinol 3-O-methyltransferase (EC 2.1.1.64); 2-polyprenyl-6-hydroxyphenol methylase (EC 2.1.1.222). Genes: ubiG (GB2207_05057, Q1YRS5)
  a 3-demethylubiquinol + S-adenosyl-L-methionine = a ubiquinol + S-adenosyl-L-homocysteine + H(+) [RHEA:44380]
  a 3-(all-trans-polyprenyl)benzene-1,2-diol + S-adenosyl-L-methionine = a 2-methoxy-6-(all-trans-polyprenyl)phenol + S-adenosyl-L-homocysteine + H(+) [RHEA:31411]
Member: 3-demethoxyubiquinol 3-hydroxylase (EC 1.14.99.60). Genes: coq7 (GB2207_08001, Q1YVH3)
  a 5-methoxy-2-methyl-3-(all-trans-polyprenyl)benzene-1,4-diol + AH2 + O2 = a 3-demethylubiquinol + A + H2O [RHEA:50908]
Other members. Genes: ubiJ (GB2207_00670, Q1YPP1), GB2207_00665 (Q1YPP2), ubiK (GB2207_11968, Q1YS73), GB2207_07871 (Q1YVJ9), GB2207_07866 (Q1YVK0)
